Gut microbiome atlas model msp_0404: Aminoacyl-tRNA biosynthesis
Organism: unclassified Clostridiales 5 (metagenomic species pangenome msp_0404)
18 reactions.
The model file names no subsystems; reactions are grouped by the subsystem or pathway that their identifiers have in BiGG, VMH, KEGG or MetaCyc, so a group may be only a fragment of its pathway.

- ATP + H+ + L-Tyrosine + tRNA(Tyr) -> PPi + AMP + L-Tyrosyl-tRNA(Tyr) in the cytosol. L-Tyrosine:tRNA(Tyr) ligase (AMP-forming) (EC 6.1.1.1), no gene assigned.
- ATP + L-Alanine + H+ + tRNA(Ala) -> PPi + AMP + L-Alanyl-tRNA in the cytosol. L-Alanine:tRNA(Ala) ligase (AMP-forming) (EC 6.1.1.7), no gene assigned.
- ATP + L-Arginine + H+ + tRNA(Arg) -> PPi + AMP + L-Arginyl-tRNA in the cytosol. L-Arginine:tRNA(Arg) ligase (AMP-forming) (EC 6.1.1.19), no gene assigned.
- ATP + H+ + L-Asparagine + tRNA(Asn) -> PPi + AMP + Asn-tRNA(Asn) in the cytosol. L-Asparagine:tRNA(Asn) ligase (AMP-forming) (EC 6.1.1.22), no gene assigned.
- ATP + H+ + L-Cysteine + tRNA(Cys) -> PPi + AMP + L-Cysteinyl-tRNA(Cys) in the cytosol. L-Cysteine:tRNA(Cys) ligase (AMP-forming) (EC 6.1.1.16), no gene assigned.
- ATP + L-Glutamine + H+ + tRNA(Gln) -> PPi + AMP + Gln-tRNA(Gln) in the cytosol. L-Glutamine:tRNA(Gln) ligase (AMP-forming) (EC 6.1.1.18), no gene assigned.
- ATP + Glycine + H+ + tRNA(Gly) -> PPi + AMP + Glycyl-tRNA(Gly) in the cytosol. Glycine:tRNA(Gly) ligase (AMP-forming) (EC 6.1.1.14), no gene assigned.
- ATP + H+ + L-Histidine + tRNA(His) -> PPi + AMP + L-Histidyl-tRNA(His) in the cytosol. L-Histidine:tRNA(His) ligase (AMP-forming) (EC 6.1.1.21), no gene assigned.
- ATP + H+ + L-Isoleucine + tRNA(Ile) -> PPi + AMP + L-Isoleucyl-tRNA(Ile) in the cytosol. L-Isoleucine:tRNA(Ile) ligase (AMP-forming) (EC 6.1.1.5), no gene assigned.
- ATP + H+ + L-Leucine + tRNA(Leu) -> PPi + AMP + L-Leucyl-tRNA in the cytosol. L-Leucine:tRNA(Leu) ligase (AMP-forming) (EC 6.1.1.4), no gene assigned.
- ATP + L-Methionine + H+ + tRNA(Met) -> PPi + AMP + L-Methionyl-tRNA in the cytosol. L-Methionine:tRNAMet ligase (AMP-forming) (EC 6.1.1.10), no gene assigned.
- ATP + L-Phenylalanine + H+ + tRNA(Phe) -> PPi + AMP + L-Phenylalanyl-tRNA(Phe) in the cytosol. L-Phenylalanine:tRNA(Ala) ligase (AMP-forming) (EC 6.1.1.20), no gene assigned.
- ATP + H+ + L-Proline + tRNA(Pro) -> PPi + AMP + L-Prolyl-tRNA(Pro) in the cytosol. L-Proline:tRNA(Pro) ligase (AMP-forming) (EC 6.1.1.15), no gene assigned.
- ATP + L-Serine + tRNA(Ser) -> PPi + AMP + L-Seryl-tRNA(Ser) in the cytosol. L-Serine:tRNA(Ser) ligase (AMP-forming) (EC 6.1.1.11), no gene assigned.
- ATP + L-Threonine + tRNA(Thr) -> PPi + AMP + L-Threonyl-tRNA(Thr) in the cytosol. L-Threonine:tRNA(Thr) ligase (AMP-forming) (EC 6.1.1.3), no gene assigned.
- ATP + L-Tryptophan + H+ + tRNA(Trp) -> PPi + AMP + L-Tryptophanyl-tRNA(Trp) in the cytosol. L-Tryptophan -tRNA(Trp) ligase (AMP-forming) (EC 6.1.1.2), no gene assigned.
- ATP + H+ + L-Valine + tRNA(Val) -> PPi + AMP + L-Valyl-tRNA(Val) in the cytosol. L-Valine:tRNAVal ligase (AMP-forming) (EC 6.1.1.9), no gene assigned.
- ATP + L-Aspartate + H+ + tRNA(Asp) -> PPi + AMP + L-Aspartyl-tRNA(Asp) in the cytosol. L-Aspartate:tRNA(Asp) ligase (AMP-forming) (EC 6.1.1.12, 6.1.1.23), no gene assigned.